L-methionine biosynthesis via de novo pathway in Microbacterium kyungheense

Class: Amino-acid biosynthesis. Proteins placed by automatic annotation (unreviewed entries).

Sub-pathway: L-homoserine from L-aspartate
Step 1 of 3: aspartate kinase (EC 2.7.2.4). Genes: FB391_1417 (A0A543F0P4)
  L-aspartate + ATP = 4-phospho-L-aspartate + ADP [RHEA:23776]
Step 2 of 3: aspartate-semialdehyde dehydrogenase (EC 1.2.1.11). Genes: asd (FB391_1419, A0A543F0P9)
  L-aspartate 4-semialdehyde + phosphate + NADP(+) = 4-phospho-L-aspartate + NADPH + H(+) [RHEA:24284]
Step 3 of 3: homoserine dehydrogenase (EC 1.1.1.3). Genes: FB391_0925 (A0A543FLC1)
  L-homoserine + NAD(+) = L-aspartate 4-semialdehyde + NADH + H(+) [RHEA:15757]
  L-homoserine + NADP(+) = L-aspartate 4-semialdehyde + NADPH + H(+) [RHEA:15761]

Sub-pathway: L-methionine from L-homocysteine (MetH route)
Step 1 of 1: methionine synthase (EC 2.1.1.13). Genes: FB391_3699 (A0A543EEF6)
  (6S)-5-methyl-5,6,7,8-tetrahydrofolate + L-homocysteine = (6S)-5,6,7,8-tetrahydrofolate + L-methionine [RHEA:11172]

Sub-pathway: O-acetyl-L-homoserine from L-homoserine
Step 1 of 1: homoserine O-acetyltransferase (EC 2.3.1.31). Genes: metXA (FB391_0885, A0A543FL48)
  L-homoserine + acetyl-CoA = O-acetyl-L-homoserine + CoA [RHEA:13701]

Not placed at a step:
Other members. Genes: FB391_1078 (A0A543FLQ4)
